One subsystem of Aliivibrio_sp__S50_bc45__testmultiplegenomes_RAST_fbamodel_SEED_model (TheMEMOLab/SalmonMicrobialGenomeAtlas_SMGA), a genome-scale metabolic model of Aliivibrio sp.: 7 reactions and 6 genes.
The model file names no subsystems; reactions are grouped by the subsystem or pathway that their identifiers have in BiGG, VMH, KEGG or MetaCyc, so a group may be only a fragment of its pathway.

1. Biotin sulfoxide reductase
   NADPH + H+ + d-biotin d-sulfoxide => H2O + NADP + BIOT  (cytosol_0)
   Genes: Aliivibrio_sp._S50_bc45__testmultiplegenomes.RAST.CDS.3918 or Aliivibrio_sp._S50_bc45__testmultiplegenomes.RAST.CDS.3918

2. Biotin:CoA ligase (AMP-forming), EC 6.2.1.11, 6.3.4.10, 6.3.4.11
   ATP + BIOT => PPi + Biotinyl-5-AMP  (cytosol_0)
   Genes: Aliivibrio_sp._S50_bc45__testmultiplegenomes.RAST.CDS.389

3. Biotinyl-5'-AMP:apo-[carboxylase] ligase (AMP-forming), EC 6.3.4.10, 6.3.4.11, 6.3.4.15
   Biotinyl-5-AMP + Apo-[carboxylase] <=> AMP + H+ + Holo-[carboxylase]  (cytosol_0)
   Genes: Aliivibrio_sp._S50_bc45__testmultiplegenomes.RAST.CDS.389

4. 6 Carboxyhexanoyl CoA L alanine C carboxyhexanoyltransferase decarboxylating, EC 2.3.1.47
   L-Alanine + H+ + Pimeloyl-CoA => CoA + CO2 + 8-Amino-7-oxononanoate  (cytosol_0)
   Genes: Aliivibrio_sp._S50_bc45__testmultiplegenomes.RAST.CDS.4149

5. S-Adenosyl-L-methionine:8-amino-7-oxononanoate aminotransferase, EC 2.6.1.62
   S-Adenosyl-L-methionine + 8-Amino-7-oxononanoate <=> 7-8-Diaminononanoate + S-Adenosyl-4-methylthio-2-oxobutanoate  (cytosol_0)
   Genes: Aliivibrio_sp._S50_bc45__testmultiplegenomes.RAST.CDS.4147

6. 7,8-Diaminononanoate:carbon-dioxide cyclo-ligase, EC 6.3.3.3
   ATP + CO2 + 7-8-Diaminononanoate => ADP + Phosphate + 3 H+ + Dethiobiotin  (cytosol_0)
   Genes: Aliivibrio_sp._S50_bc45__testmultiplegenomes.RAST.CDS.4151

7. pimelyl acyl carrier protein methyl ester hydrolase, EC 3.1.1.85
   H2O + O-[S-(6-methoxycarbonylhexanoyl)pantetheine-4'-phosphoryl]-L-serine(1-) residue <=> Methanol + 7-Hydroxy-7-oxoheptanoyl-[acyl-carrier protein]  (cytosol_0)
   Genes: Aliivibrio_sp._S50_bc45__testmultiplegenomes.RAST.CDS.641

Subsystem: Biotin metabolism